L-valine biosynthesis in Nicotiana tabacum

Class: Amino-acid biosynthesis. Proteins placed by automatic annotation (unreviewed entries).

Sub-pathway: L-valine from pyruvate
Step 1 of 4: acetolactate synthase (EC 2.2.1.6). Genes: C0L093, LOC107787457 (A0A1S3ZJD8)
  2 pyruvate + H(+) = (2S)-2-acetolactate + CO2 [RHEA:25249]
Step 2 of 4: ketol-acid reductoisomerase (NADP(+)) (EC 1.1.1.86); ketol-acid reductoisomerase [NAD(P)(+)] (EC 1.1.1.383). Genes: LOC107779760 (A0A1S3YTZ2), LOC107820600 (A0A1S4CMC2), LOC107821876 (A0A1S4CS20)
  (2R)-2,3-dihydroxy-3-methylbutanoate + NADP(+) = (2S)-2-acetolactate + NADPH + H(+) [RHEA:22068]
  (2R,3R)-2,3-dihydroxy-3-methylpentanoate + NADP(+) = (S)-2-ethyl-2-hydroxy-3-oxobutanoate + NADPH + H(+) [RHEA:13493]
Step 3 of 4: dihydroxy-acid dehydratase (EC 4.2.1.9). Genes: LOC107787836 (A0A1S3ZK66)
  (2R)-2,3-dihydroxy-3-methylbutanoate = 3-methyl-2-oxobutanoate + H2O [RHEA:24809]
  (2R,3R)-2,3-dihydroxy-3-methylpentanoate = (S)-3-methyl-2-oxopentanoate + H2O [RHEA:27694]
Step 3 of 4: dihydroxy-acid dehydratase (EC 4.2.1.9). Genes: LOC107782074 (A0A1S3Z1R6)
  (2R,3R)-2,3-dihydroxy-3-methylpentanoate = (S)-3-methyl-2-oxopentanoate + H2O [RHEA:27694]
  (2R)-2,3-dihydroxy-3-methylbutanoate = 3-methyl-2-oxobutanoate + H2O [RHEA:24809]

Not placed at a step:
Other members. Genes: LOC107770361 (A0A1S3XZ80), LOC107782028 (A0A1S3Z1N7), LOC107807238 (A0A1S4BDR4)
